Amino acids and related molecules in Pseudomonas anguilliseptica DSM 12111
Subsystem of EMBL GEMs Pseudomonas anguilliseptica DSM 12111, a genome-scale metabolic model of Pseudomonas anguilliseptica DSM 12111. It holds 4 reactions and 3 genes.
The model file names no subsystems; reactions are grouped by the subsystem or pathway that their identifiers have in BiGG, VMH, KEGG or MetaCyc, so a group may be only a fragment of its pathway.

- L-Glutamate + 3-(Imidazol-4-yl)-2-oxopropyl phosphate => 2-Oxoglutarate + H+ + L-Histidinol phosphate in the cytosol. Histidinol phosphate transaminase (EC 2.6.1.9), encoded by WP_090387494.1.
- H2O + 4-Imidazolone-5-propanoate => N-Formimidoyl-L-glutamate in the cytosol. Imidazolonepropionase (EC 3.5.2, 3.5.2.7), encoded by WP_090381934.1.
- Reduced thioredoxin + L Methionine S oxide => H2O + L-Methionine + Oxidized thioredoxin in the cytosol. L methionine S oxide reductase  trdrd (EC 1.8.4.13, 1.8.4.14), encoded by WP_090387952.1.
- Hydrogen peroxide + L-Methionine => H2O + L Methionine S oxide in the cytosol. L methionine S oxide reductase  H2O2, encoded by WP_090387952.1.

Genes: WP_090387494.1, WP_090381934.1, WP_090387952.1